L-methionine biosynthesis via de novo pathway in Thermotoga petrophila RKU-1

Class: Amino-acid biosynthesis. Proteins placed by automatic annotation (unreviewed entries).

Sub-pathway: L-homoserine from L-aspartate
Step 1 of 3: aspartate kinase (EC 2.7.2.4). Genes: Tpet_0373 (A5IJM8), Tpet_1274 (A5IM65)
  L-aspartate + ATP = 4-phospho-L-aspartate + ADP [RHEA:23776]

Sub-pathway: L-methionine from L-homocysteine (MetH route)
Step 1 of 1: methionine synthase (EC 2.1.1.13). Genes: Tpet_0656 (A5IKF3)
  (6S)-5-methyl-5,6,7,8-tetrahydrofolate + L-homocysteine = (6S)-5,6,7,8-tetrahydrofolate + L-methionine [RHEA:11172]
